Pathway: Mismatch repair - Thermococcus barossii
KEGG pathway tbs03430
Organism: Thermococcus barossii (Prokaryotes > Archaea > Methanobacteriota > Thermococcus)
Derived from the reference map by orthology, which does not show that the pathway is active here.
Class: Genetic Information Processing > Replication and repair

[Genes]
  A3L01_04325: DNA mismatch repair protein [K07456]
  A3L01_03335: single-stranded DNA endonuclease [K07462; EC 3.1.-.-]
  A3L01_04880: DNA polymerase sliding clamp [K04802]
  A3L01_08440: DNA ligase [K10747; EC 6.5.1.1, 6.5.1.6, 6.5.1.7]
